Clusters of the STRING functional association network
Organism: Lactuca sativa
Each line gives the genes, then the name.

LSAT_6X4100, LSAT_3X35920, LSAT_3X19620, LSAT_7X41980, LSAT_3X110040, LSAT_4X36140, LSAT_5X184141, LSAT_3X23040, LSAT_3X71080, LSAT_1X77661, LSAT_7X30581 -> Synthesis of glycosylphosphatidylinositol (GPI)
LSAT_3X19620, LSAT_7X41980, LSAT_4X36140, LSAT_5X184141, LSAT_3X23040, LSAT_1X77661 -> Glycosylphosphatidylinositol (GPI)-anchor biosynthesis
LSAT_4X166260, LSAT_3X32861, LSAT_7X51941, LSAT_6X80180, LSAT_4X181101 -> GPI mannosyltransferase 2, and GPI mannosyltransferase
LSAT_8X53341, LSAT_5X150541, LSAT_8X58941, LSAT_9X13060, LSAT_5X21981, LSAT_2X109700, LSAT_0X47721, LSAT_8X89520, LSAT_5X179521, LSAT_6X87521 -> Protein localization to cell surface, and GPI transamidase component PIG-T
LSAT_9X13060, LSAT_0X47721, LSAT_8X89520, LSAT_5X179521, LSAT_6X87521 -> Protein localization to cell surface, and GPI transamidase component PIG-T
LSAT_2X77541, LSAT_9X100260, LSAT_6X30080, LSAT_3X79340, LSAT_1X63021, LSAT_4X39261, LSAT_9X65421, LSAT_3X44541, LSAT_3X44581, LSAT_3X122280, LSAT_3X114580, LSAT_5X190521, LSAT_4X153740, LSAT_3X75940, LSAT_1X54060, LSAT_3X39780, LSAT_8X28580, LSAT_2X119101, LSAT_3X44301, LSAT_7X96081, LSAT_6X15201, LSAT_8X5041 -> Oligosaccharide-lipid intermediate biosynthetic process, and Dolichyldiphosphatase activity
LSAT_9X100260, LSAT_6X30080, LSAT_3X79340, LSAT_1X63021, LSAT_4X39261, LSAT_9X65421, LSAT_3X114580, LSAT_5X190521, LSAT_4X153740, LSAT_3X75940, LSAT_1X54060, LSAT_3X39780, LSAT_2X119101, LSAT_7X96081, LSAT_6X15201, LSAT_8X5041 -> Oligosaccharide-lipid intermediate biosynthetic process, and Dolichyldiphosphatase activity
LSAT_6X30080, LSAT_9X65421, LSAT_3X75940, LSAT_1X54060, LSAT_8X5041 -> Dolichyldiphosphatase activity, and Glycosyltransferase like family 2
LSAT_5X69441, LSAT_5X183861, LSAT_1X161, LSAT_1X440, LSAT_7X1320, LSAT_6X28620, LSAT_2X46281, LSAT_4X3900, LSAT_5X142541, LSAT_3X49721, LSAT_7X16460, LSAT_7X14701, LSAT_4X108400, LSAT_2X131541, LSAT_6X31421, LSAT_8X59100, LSAT_5X97280, LSAT_1X62020, LSAT_9X122340, LSAT_3X110060, LSAT_5X75341, LSAT_4X15080, LSAT_6X76141, LSAT_9X9921, LSAT_7X26400, LSAT_5X175780, LSAT_4X76561, LSAT_3X96881, LSAT_4X34121, LSAT_1X29280, LSAT_8X13041, LSAT_5X64620, LSAT_2X67120, LSAT_6X79381, LSAT_9X57541, LSAT_7X72221, LSAT_5X51440, LSAT_1X27101, LSAT_6X59340, LSAT_5X191521, LSAT_4X75841, LSAT_8X3120, LSAT_5X134001, LSAT_4X152020, LSAT_8X9561, LSAT_1X1120, LSAT_8X35620, LSAT_2X95881, LSAT_8X24161, LSAT_2X52561, LSAT_5X189761, LSAT_4X181800, LSAT_1X33521, LSAT_1X33541, LSAT_8X6881 -> Small-subunit processome, and WD repeat-containing protein PCN
LSAT_9X100260, LSAT_4X39261, LSAT_5X190521, LSAT_4X153740, LSAT_3X39780, LSAT_2X119101 -> Glycosyl transferase, ALG6/ALG8, and GPI mannosyltransferase
LSAT_5X69441, LSAT_5X183861, LSAT_1X161, LSAT_1X440, LSAT_7X1320, LSAT_6X28620, LSAT_2X46281, LSAT_4X3900, LSAT_5X142541, LSAT_3X49721, LSAT_7X16460, LSAT_7X14701, LSAT_4X108400, LSAT_2X131541, LSAT_6X31421, LSAT_8X59100, LSAT_5X97280, LSAT_1X62020, LSAT_9X122340, LSAT_3X110060, LSAT_5X75341, LSAT_6X76141, LSAT_9X9921, LSAT_7X26400, LSAT_4X76561, LSAT_3X96881, LSAT_4X34121, LSAT_1X29280, LSAT_5X64620, LSAT_2X67120, LSAT_6X79381, LSAT_9X57541, LSAT_7X72221, LSAT_5X51440, LSAT_1X27101, LSAT_5X191521, LSAT_4X75841, LSAT_8X3120, LSAT_4X152020, LSAT_8X9561, LSAT_1X1120, LSAT_8X35620, LSAT_2X95881, LSAT_8X24161, LSAT_2X52561, LSAT_5X189761, LSAT_4X181800, LSAT_1X33521, LSAT_1X33541, LSAT_8X6881 -> Small-subunit processome, and WD repeat-containing protein PCN
LSAT_5X114420, LSAT_3X35581, LSAT_4X42380, LSAT_5X159601, LSAT_1X22460, LSAT_3X81141 -> Mixed, incl. Repeated motif present between transmembrane helices in cystinosin, yeast ERS1p, mannose-P-dolichol utilization defect 1, and other hypothetical proteins., and Conserved hypothetical protein CHP01589, plant
LSAT_9X60641, LSAT_3X83521, LSAT_6X26780, LSAT_7X21261, LSAT_5X145641, LSAT_9X81240, LSAT_2X10621, LSAT_9X89820, LSAT_1X68460, GCP2, LSAT_1X103120, LSAT_6X100621, LSAT_1X65361, LSAT_3X53481, LSAT_9X27440, LSAT_4X131881, LSAT_2X88340, LSAT_2X88681, LSAT_3X6620, LSAT_9X49781, LSAT_9X109460, LSAT_8X1201, LSAT_3X39581, LSAT_9X93121, LSAT_1X44781, LSAT_2X73460, LSAT_5X132501, LSAT_4X105921, LSAT_7X105160, GCP1, LSAT_4X96160, LSAT_1X50640, LSAT_9X105061, LSAT_1X120360, LSAT_9X117420, LSAT_5X187301, LSAT_2X93080, LSAT_5X112681, LSAT_8X5361, LSAT_5X88320, LSAT_7X17861, LSAT_5X186200 -> Mixed, incl. Lipid A metabolic process, and tRNA threonylcarbamoyladenosine metabolic process
LSAT_6X26780, LSAT_7X21261, LSAT_5X145641, LSAT_9X81240, LSAT_2X10621, LSAT_9X89820, LSAT_1X103120, LSAT_6X100621, LSAT_3X53481, LSAT_4X131881, LSAT_2X88340, LSAT_3X6620, LSAT_9X109460, LSAT_8X1201, LSAT_3X39581, LSAT_9X93121, LSAT_1X44781, LSAT_2X73460, LSAT_5X132501, LSAT_4X105921, LSAT_7X105160, LSAT_4X96160, LSAT_1X50640, LSAT_9X105061, LSAT_1X120360, LSAT_9X117420, LSAT_5X187301, LSAT_5X88320, LSAT_7X17861 -> Mixed, incl. Lipid A metabolic process, and Polyprenol biosynthetic process
LSAT_6X26780, LSAT_7X21261, LSAT_5X145641, LSAT_2X10621, LSAT_9X89820, LSAT_1X103120, LSAT_6X100621, LSAT_3X53481, LSAT_2X88340, LSAT_3X6620, LSAT_9X109460, LSAT_8X1201, LSAT_3X39581, LSAT_9X93121, LSAT_2X73460, LSAT_7X105160, LSAT_4X96160, LSAT_1X50640, LSAT_9X105061, LSAT_1X120360, LSAT_9X117420, LSAT_5X88320, LSAT_7X17861 -> Mixed, incl. Lipid A metabolic process, and Polyprenol biosynthetic process
LSAT_7X21261, LSAT_5X145641, LSAT_2X10621, LSAT_3X53481, LSAT_2X88340, LSAT_9X93121, LSAT_7X105160, LSAT_1X50640, LSAT_9X105061, LSAT_9X117420, LSAT_7X17861 -> Lipid A metabolic process, and DAHP synthetase I/KDSA
LSAT_7X21261, LSAT_2X10621, LSAT_3X53481, LSAT_7X105160, LSAT_1X50640 -> Acylneuraminate cytidylyltransferase, and DAHP synthetase I/KDSA
LSAT_5X69441, LSAT_1X161, LSAT_6X28620, LSAT_2X46281, LSAT_4X3900, LSAT_5X142541, LSAT_3X49721, LSAT_7X16460, LSAT_4X108400, LSAT_6X31421, LSAT_8X59100, LSAT_5X97280, LSAT_1X62020, LSAT_3X110060, LSAT_5X75341, LSAT_6X76141, LSAT_9X9921, LSAT_7X26400, LSAT_4X76561, LSAT_3X96881, LSAT_4X34121, LSAT_5X64620, LSAT_2X67120, LSAT_6X79381, LSAT_9X57541, LSAT_5X51440, LSAT_1X27101, LSAT_5X191521, LSAT_4X75841, LSAT_8X3120, LSAT_4X152020, LSAT_8X9561, LSAT_1X1120, LSAT_8X35620, LSAT_2X95881, LSAT_8X24161, LSAT_2X52561, LSAT_5X189761, LSAT_4X181800, LSAT_1X33521, LSAT_1X33541, LSAT_8X6881 -> Small-subunit processome
LSAT_6X26780, LSAT_1X103120, LSAT_9X109460, LSAT_2X73460, LSAT_4X96160 -> Polyprenol biosynthetic process, and Uridylate kinase
LSAT_5X69441, LSAT_1X161, LSAT_6X28620, LSAT_2X46281, LSAT_4X3900, LSAT_5X142541, LSAT_3X49721, LSAT_7X16460, LSAT_4X108400, LSAT_6X31421, LSAT_5X97280, LSAT_3X110060, LSAT_5X75341, LSAT_6X76141, LSAT_9X9921, LSAT_7X26400, LSAT_3X96881, LSAT_4X34121, LSAT_5X64620, LSAT_2X67120, LSAT_6X79381, LSAT_9X57541, LSAT_5X51440, LSAT_1X27101, LSAT_5X191521, LSAT_4X75841, LSAT_8X3120, LSAT_4X152020, LSAT_8X9561, LSAT_1X1120, LSAT_8X35620, LSAT_2X95881, LSAT_8X24161, LSAT_2X52561, LSAT_5X189761, LSAT_1X33521, LSAT_1X33541 -> Small-subunit processome, and Dip2/Utp12 Family
LSAT_3X83521, LSAT_1X68460, GCP2, LSAT_1X65361, LSAT_9X27440, LSAT_2X88681, LSAT_9X49781, GCP1, LSAT_2X93080, LSAT_5X112681, LSAT_8X5361, LSAT_5X186200 -> tRNA threonylcarbamoyladenosine metabolic process, and Telomere recombination
LSAT_3X83521, GCP2, LSAT_2X88681, GCP1, LSAT_5X112681, LSAT_5X186200 -> EKC/KEOPS complex, and Gcp-like domain
LSAT_5X69441, LSAT_1X161, LSAT_6X28620, LSAT_2X46281, LSAT_4X3900, LSAT_5X142541, LSAT_7X16460, LSAT_4X108400, LSAT_6X31421, LSAT_3X110060, LSAT_5X75341, LSAT_9X9921, LSAT_7X26400, LSAT_3X96881, LSAT_5X64620, LSAT_2X67120, LSAT_6X79381, LSAT_1X27101, LSAT_5X191521, LSAT_4X75841, LSAT_8X3120, LSAT_4X152020, LSAT_1X1120, LSAT_8X35620, LSAT_8X24161, LSAT_2X52561, LSAT_5X189761, LSAT_1X33541 -> 90S preribosome, and Sas10/Utp3/C1D
LSAT_3X10580, LSAT_8X70560, LSAT_7X16340, LSAT_4X13220, LSAT_1X67541, LSAT_7X62020, LSAT_5X661, LSAT_7X57121, LSAT_5X162541, LSAT_6X31901, LSAT_5X172380, LSAT_8X45561, LSAT_9X59640, LSAT_3X35540, LSAT_2X125121, LSAT_2X125041, LSAT_2X68880, LSAT_9X21020, LSAT_5X92921, LSAT_7X51761, LSAT_5X164540, LSAT_5X164560, LSAT_3X8340, LSAT_9X5601, LSAT_9X201, LSAT_3X25201, LSAT_3X23940, LSAT_9X97200, LSAT_9X97401, LSAT_2X107701, LSAT_4X12860, LSAT_4X89261, LSAT_8X1461, LSAT_0X32100, LSAT_7X54680, LSAT_8X23120, LSAT_5X137541, LSAT_0X30380, LSAT_5X101780, LSAT_4X133320, LSAT_7X105501, LSAT_8X74780, LSAT_6X84820, LSAT_2X103921, LSAT_2X103841, LSAT_2X103821, LSAT_2X103761, LSAT_6X84061, LSAT_8X69741, LSAT_6X14020, LSAT_4X60181, LSAT_6X90301 -> Cyanoamino acid metabolism, and Galactose metabolism
LSAT_3X10580, LSAT_8X70560, LSAT_7X16340, LSAT_4X13220, LSAT_1X67541, LSAT_7X57121, LSAT_6X31901, LSAT_5X172380, LSAT_8X45561, LSAT_2X125121, LSAT_2X68880, LSAT_9X21020, LSAT_7X51761, LSAT_5X164560, LSAT_9X5601, LSAT_3X25201, LSAT_3X23940, LSAT_9X97200, LSAT_9X97401, LSAT_4X12860, LSAT_4X89261, LSAT_8X1461, LSAT_5X137541, LSAT_0X30380, LSAT_5X101780, LSAT_4X133320, LSAT_7X105501, LSAT_8X74780, LSAT_2X103921, LSAT_2X103841, LSAT_2X103821, LSAT_2X103761, LSAT_6X84061, LSAT_8X69741, LSAT_4X60181, LSAT_6X90301 -> Cyanoamino acid metabolism, and Glycosyl hydrolases family 32
LSAT_3X10580, LSAT_8X70560, LSAT_7X16340, LSAT_4X13220, LSAT_1X67541, LSAT_7X57121, LSAT_6X31901, LSAT_5X172380, LSAT_9X21020, LSAT_7X51761, LSAT_9X5601, LSAT_3X25201, LSAT_9X97200, LSAT_9X97401, LSAT_4X89261, LSAT_8X1461, LSAT_5X137541, LSAT_0X30380, LSAT_5X101780, LSAT_4X133320, LSAT_7X105501, LSAT_8X74780, LSAT_2X103921, LSAT_2X103841, LSAT_2X103821, LSAT_2X103761, LSAT_6X84061, LSAT_8X69741, LSAT_4X60181, LSAT_6X90301 -> Cyanoamino acid metabolism, and Glycosyl hydrolases family 9, Asp/Glu active sites
LSAT_3X10580, LSAT_8X70560, LSAT_7X16340, LSAT_4X13220, LSAT_6X31901, LSAT_5X172380, LSAT_9X21020, LSAT_7X51761, LSAT_9X5601, LSAT_9X97200, LSAT_9X97401, LSAT_4X89261, LSAT_8X1461, LSAT_5X137541, LSAT_0X30380, LSAT_5X101780, LSAT_4X133320, LSAT_7X105501, LSAT_2X103921, LSAT_2X103841, LSAT_2X103821, LSAT_2X103761, LSAT_6X84061, LSAT_4X60181 -> Cyanoamino acid metabolism, and Glycosyl hydrolases family 9, Asp/Glu active sites
LSAT_8X70560, LSAT_4X13220, LSAT_7X51761, LSAT_9X5601, LSAT_9X97200, LSAT_9X97401, LSAT_4X89261, LSAT_8X1461, LSAT_5X137541, LSAT_0X30380, LSAT_5X101780, LSAT_4X133320, LSAT_7X105501, LSAT_2X103921, LSAT_2X103821, LSAT_2X103761, LSAT_4X60181 -> Cyanoamino acid metabolism
LSAT_8X70560, LSAT_7X51761, LSAT_9X5601, LSAT_9X97200, LSAT_4X89261, LSAT_8X1461, LSAT_0X30380, LSAT_4X133320, LSAT_7X105501, LSAT_2X103821, LSAT_4X60181 -> Cyanoamino acid metabolism
LSAT_7X51761, LSAT_9X5601, LSAT_9X97200, LSAT_8X1461, LSAT_0X30380, LSAT_7X105501 -> Glucose-methanol-choline oxidoreductase, and Glycosyl hydrolase family 1
LSAT_5X69441, LSAT_1X161, LSAT_6X28620, LSAT_2X46281, LSAT_4X3900, LSAT_5X142541, LSAT_7X16460, LSAT_4X108400, LSAT_6X31421, LSAT_3X110060, LSAT_5X75341, LSAT_9X9921, LSAT_7X26400, LSAT_3X96881, LSAT_1X27101, LSAT_4X75841, LSAT_8X3120, LSAT_4X152020, LSAT_8X35620, LSAT_8X24161, LSAT_2X52561, LSAT_5X189761, LSAT_1X33541 -> 90S preribosome, and Sas10/Utp3/C1D
LSAT_5X69441, LSAT_2X46281, LSAT_5X142541, LSAT_4X108400, LSAT_6X31421, LSAT_3X110060, LSAT_5X75341, LSAT_3X96881, LSAT_4X75841, LSAT_8X3120, LSAT_4X152020, LSAT_8X35620, LSAT_8X24161, LSAT_2X52561 -> 90S preribosome, and Sas10/Utp3/C1D
LSAT_5X661, LSAT_5X162541, LSAT_9X59640, LSAT_3X35540, LSAT_2X125041, LSAT_5X92921, LSAT_5X164540, LSAT_3X8340, LSAT_9X201, LSAT_2X107701, LSAT_0X32100, LSAT_8X23120, LSAT_6X14020 -> Mixed, incl. Glycosyl hydrolases 36, and Glycoside hydrolase family 27/36, conserved site
LSAT_2X46281, LSAT_6X31421, LSAT_4X75841, LSAT_4X152020, LSAT_8X35620 -> Mixed, incl. Bms1/Tsr1-type G domain, and tRNA export from nucleus
LSAT_5X661, LSAT_3X35540, LSAT_5X92921, LSAT_2X107701, LSAT_6X14020 -> Glycoside hydrolase family 27/36, conserved site, and Galactinol-sucrose galactosyltransferase activity
LSAT_5X172141, LSAT_9X5920, LSAT_8X12880, LSAT_6X116101, LSAT_1X40741 -> Ferritin-like domain, and Peptide N-acetyl-beta-D-glucosaminyl asparaginase amidase A
LSAT_5X143200, LSAT_4X73821, LSAT_3X25320, LSAT_2X76000, LSAT_8X118040 -> Wall-associated kinase, and Thaumatin, conserved site
LSAT_3X84261, LSAT_6X82640, LSAT_7X620, LSAT_4X67320, LSAT_9X25901, LSAT_4X28280, LSAT_2X78861, LSAT_3X20940, LSAT_3X69121, LSAT_2X94381 -> Mixed, incl. Cellulose degradation, and Membrane-anchored ubiquitin-fold protein
LSAT_4X28280, LSAT_2X78861, LSAT_3X20940, LSAT_3X69121, LSAT_2X94381 -> Membrane-anchored ubiquitin-fold protein, and Cysteine peptidase, asparagine active site
LSAT_3X27501, LSAT_1X95460, LSAT_5X154661, LSAT_5X154601, LSAT_5X154641, LSAT_4X40541, LSAT_7X59540, LSAT_4X56041, LSAT_3X17660, LSAT_9X121420, LSAT_3X120601, LSAT_2X42760, LSAT_2X43301, LSAT_4X37521, LSAT_5X88960, LSAT_5X191060, LSAT_8X2220, LSAT_8X88321, LSAT_8X85220, LSAT_1X72461, LSAT_4X26220, LSAT_1X25621, LSAT_1X24320, LSAT_2X115640, LSAT_5X8920, LSAT_0X18301, LSAT_8X67640, LSAT_6X4521, LSAT_7X6300, LSAT_7X6261, LSAT_1X50440, LSAT_4X96981, LSAT_8X127040, LSAT_2X48740, LSAT_2X49461, LSAT_2X48260, LSAT_2X49561, LSAT_2X48320, LSAT_2X49721, LSAT_1X31380, LSAT_7X35221, LSAT_7X19900, LSAT_4X55821, LSAT_6X57741, LSAT_6X58140, LSAT_6X57901, LSAT_6X57801, LSAT_6X57841, LSAT_6X58041, LSAT_6X58021, LSAT_6X57961, LSAT_6X57821 -> Aldo/keto reductase family, and Acyl chain remodeling of DAG and TAG
